A KEGG organism pathway
Organism: Haemophilus parainfluenzae (Prokaryotes > Bacteria > other Gammaproteobacteria > Haemophilus)
Projected from a reference pathway through KEGG orthologs, so not all of it need apply to this organism.

Reaction sequence 1 (genes listed for only part of it):
1) L-Aspartate => 4-Phospho-L-aspartate. ATP + L-Aspartate <=> ADP + 4-Phospho-L-aspartate (R00480, EC 2.7.2.4). Catalysed by aspartate kinase: PARA_14700; bifunctional aspartokinase / homoserine dehydrogenase 1: PARA_11330.
2) 4-Phospho-L-aspartate => L-Aspartate 4-semialdehyde. L-Aspartate 4-semialdehyde + Orthophosphate + NADP+ <=> 4-Phospho-L-aspartate + NADPH + H+ (R02291, EC 1.2.1.11). Catalysed by aspartate-semialdehyde dehydrogenase: PARA_05930.
3) L-Aspartate 4-semialdehyde => (2S,4S)-4-Hydroxy-2,3,4,5-tetrahydrodipicolinate. L-Aspartate 4-semialdehyde + Pyruvate <=> (2S,4S)-4-Hydroxy-2,3,4,5-tetrahydrodipicolinate + H2O (R10147, EC 4.3.3.7). Catalysed by 4-hydroxy-tetrahydrodipicolinate synthase: PARA_09010.
4) (2S,4S)-4-Hydroxy-2,3,4,5-tetrahydrodipicolinate => 2,3,4,5-Tetrahydrodipicolinate. 2,3,4,5-Tetrahydrodipicolinate + NAD+ + H2O <=> (2S,4S)-4-Hydroxy-2,3,4,5-tetrahydrodipicolinate + NADH + H+ (R04198, EC 1.17.1.8). Catalysed by 4-hydroxy-tetrahydrodipicolinate reductase: PARA_15620. Alternatively: 2,3,4,5-Tetrahydrodipicolinate + NADP+ + H2O <=> (2S,4S)-4-Hydroxy-2,3,4,5-tetrahydrodipicolinate + NADPH + H+ (R04199, EC 1.17.1.8). Catalysed by 4-hydroxy-tetrahydrodipicolinate reductase: PARA_15620.
5) 2,3,4,5-Tetrahydrodipicolinate => N-Succinyl-2-L-amino-6-oxoheptanedioate. Succinyl-CoA + 2,3,4,5-Tetrahydrodipicolinate + H2O <=> CoA + N-Succinyl-2-L-amino-6-oxoheptanedioate (R04365, EC 2.3.1.117). Catalysed by 2,3,4,5-tetrahydropyridine-2,6-dicarboxylate N-succinyltransferase: PARA_15410.
6) N-Succinyl-2-L-amino-6-oxoheptanedioate <=> N-Succinyl-LL-2,6-diaminoheptanedioate. Reaction R04475. No gene is listed for this step.
7) N-Succinyl-LL-2,6-diaminoheptanedioate => LL-2,6-Diaminoheptanedioate. N-Succinyl-LL-2,6-diaminoheptanedioate + H2O <=> Succinate + LL-2,6-Diaminoheptanedioate (R02734, EC 3.5.1.18). Catalysed by succinyl-diaminopimelate desuccinylase: PARA_12970.
8) LL-2,6-Diaminoheptanedioate <=> meso-2,6-Diaminoheptanedioate (R02735, EC 5.1.1.7). Catalysed by diaminopimelate epimerase: PARA_09250.
9) meso-2,6-Diaminoheptanedioate => L-Lysine. meso-2,6-Diaminoheptanedioate <=> L-Lysine + CO2 (R00451, EC 4.1.1.20). Catalysed by diaminopimelate decarboxylase: PARA_08370.

Further reactions:
  meso-2,6-Diaminoheptanedioate => UDP-N-acetylmuramoyl-L-alanyl-gamma-D-glutamyl-meso-2,6-diaminopimelate. ATP + UDP-N-acetylmuramoyl-L-alanyl-D-glutamate + meso-2,6-Diaminoheptanedioate <=> ADP + Orthophosphate + UDP-N-acetylmuramoyl-L-alanyl-gamma-D-glutamyl-meso-2,6-diaminopimelate (R02788, EC 6.3.2.13). Catalysed by UDP-N-acetylmuramoyl-L-alanyl-D-glutamate--2,6-diaminopimelate ligase: PARA_12470.
  UDP-N-acetylmuramoyl-L-alanyl-gamma-D-glutamyl-meso-2,6-diaminopimelate => UDP-N-acetylmuramoyl-L-alanyl-D-glutamyl-6-carboxy-L-lysyl-D-alanyl-D-alanine. ATP + UDP-N-acetylmuramoyl-L-alanyl-gamma-D-glutamyl-meso-2,6-diaminopimelate + D-Alanyl-D-alanine <=> ADP + Orthophosphate + UDP-N-acetylmuramoyl-L-alanyl-D-glutamyl-6-carboxy-L-lysyl-D-alanyl-D-alanine (R04617, EC 6.3.2.10). Catalysed by UDP-N-acetylmuramoyl-tripeptide--D-alanyl-D-alanine ligase: PARA_12480.
  L-Homoserine <=> L-Aspartate 4-semialdehyde. L-Homoserine + NAD+ <=> L-Aspartate 4-semialdehyde + NADH + H+ (R01773, EC 1.1.1.3). Catalysed by bifunctional aspartokinase / homoserine dehydrogenase 1: PARA_11330.
  L-Homoserine <=> L-Aspartate 4-semialdehyde. L-Homoserine + NADP+ <=> L-Aspartate 4-semialdehyde + NADPH + H+ (R01775, EC 1.1.1.3). Catalysed by bifunctional aspartokinase / homoserine dehydrogenase 1: PARA_11330.

This pathway is Lysine biosynthesis - Haemophilus parainfluenzae.
KEGG pathway hpr00300
Class: Metabolism > Amino acid metabolism
